# Protein modification > cysteine disulfide formation > chloroplast > protein disulfide isomerase (LQY1)

Organism: Arabidopsis thaliana
Source: MapMan bin assignment (MapMan store resource 532)

Genes assigned to this bin (1):
- LQY1 (DnaJ/Hsp40 cysteine-rich domain superfamily protein)

Identifier: 18.12.2.2
Parent bin: Protein modification > cysteine disulfide formation > chloroplast
